A KEGG organism pathway
Organism: Bartonella taylorii (Prokaryotes > Bacteria > Alphaproteobacteria > Bartonella)
Projected from a reference pathway through KEGG orthologs, so not all of it need apply to this organism.

Reactions
  di-trans,poly-cis-Undecaprenyl diphosphate => di-trans,poly-cis-Undecaprenyl phosphate. di-trans,poly-cis-Undecaprenyl diphosphate + H2O <=> di-trans,poly-cis-Undecaprenyl phosphate + Orthophosphate (R05627, EC 3.6.1.27). Catalysed by undecaprenyl-diphosphatase: LAJ60_00285.

This pathway is Teichoic acid biosynthesis - Bartonella taylorii.
KEGG pathway btay00552
Class: Metabolism > Glycan biosynthesis and metabolism

Teichoic acids (TAs) are a class of cell surface glycopolymers found in the cell wall of Gram-positive bacteria. They are anionic polymers consisting of glycerol phosphate (GroP) or ribitol phosphate (RboP) repeat units linked by phosphodiester bonds. There are two types of teichoic acids: wall teichoic acid (WTA), which is attached to peptidoglycan by a disaccharide linkage unit, and lipoteichoic acid (LTA), which is attached to the plasma membrane by the Glc-DAG anchor. The repat units of both WTA and LTA may further be modified by glycosyl residues and/or D-alanine esters, generating structural variations.
